Organism: Clupea harengus. Proteins placed by automatic annotation (unreviewed entries).

Sub-pathway: protoheme from protoporphyrin-IX
Step 1 of 1: protoporphyrin ferrochelatase (EC 4.98.1.1). Genes: fech (A0A6P3VM93)
  heme b + 2 H(+) = protoporphyrin IX + Fe(2+) [RHEA:22584]

Pathway: protoheme biosynthesis (porphyrin-containing compound metabolism) in Clupea harengus.
